MapMan bin: Protein biosynthesis > ribosome biogenesis > large ribosomal subunit (LSU) > LSU proteome > component RPL6
Species: Carpinus fangiana
Database: MapMan bin assignment (PLAZA 5.0)
Identifier: 17.1.2.1.4
Parent bin: Protein biosynthesis > ribosome biogenesis > large ribosomal subunit (LSU) > LSU proteome

Genes assigned to this bin (3):
- Cfa010726
- Cfa016891
- Cfa021813
